# Cytoskeleton organisation > actin and tubulin folding > CCT chaperonin folding complex > subunit theta (CCT8)

Organism: Sorghum bicolor
Source: MapMan bin assignment (PLAZA 5.0)

Genes assigned to this bin (1):
- LOC8071962 (T-complex protein 1 subunit theta)

Identifier: 20.3.1.8
Parent bin: Cytoskeleton organisation > actin and tubulin folding > CCT chaperonin folding complex
